# Non-homologous end-joining - Lotus japonicus
KEGG pathway lja03450
Organism: Lotus japonicus (Eukaryotes > Plants > Eudicots > Pea family)
Genes are placed on KEGG's reference pathway by orthology. The organism may not use every step.
Class: Genetic Information Processing > Replication and repair

[Genes]
* Lj5g3v2302940.1: - [K10884]
* Lj5g3v2302940.2: - [K10884]
* Lj3g3v2735120.1: - [K10885]
* Lj1g3v0627680.1: - [K03512; EC 2.7.7.7, 4.2.99.-]
* Lj5g3v1174300.1: - [K10886]
* Lj1g3v1596960.1: - [K10865]
* Lj3g3v0681540.1: - [K10865]
* Lj5g3v1533400.1: - [K04799; EC 3.1.-.-]
* Lj5g3v1533400.2: - [K04799; EC 3.1.-.-]
* Lj5g3v1533400.3: - [K04799; EC 3.1.-.-]
